Organism: Profundibacter amoris. Proteins placed by automatic annotation (unreviewed entries).

Other members. Genes: BAR1_01400 (A0A347UCY1)

Pathway: nitrate reduction (assimilation) (nitrogen metabolism) in Profundibacter amoris.
